Organism: Quercus lobata
Source: MapMan bin assignment (PLAZA 5.0)

Genes assigned to this bin (1):
- QL02p098488

MapMan bin: Lipid metabolism > lipid degradation > triacylglycerol lipase activities > diacyl-/triacylglycerol lipase activities > lipase (ATGL)
Identifier: 5.7.1.2.4
Parent bin: Lipid metabolism > lipid degradation > triacylglycerol lipase activities > diacyl-/triacylglycerol lipase activities
